A KEGG organism pathway
Organism: Sneathiella marina (Prokaryotes > Bacteria > Alphaproteobacteria > Sneathiella)
The steps and any description are KEGG's general ones. This genome's genes are matched to them by orthology.

## Reactions
1D-myo-Inositol 3-phosphate => myo-Inositol. 1D-myo-Inositol 3-phosphate + H2O <=> myo-Inositol + Orthophosphate (R01187, EC 3.1.3.25). Catalysed by myo-inositol-1(or 4)-monophosphatase: NBZ79_04070, NBZ79_06785.
Inositol 1-phosphate => myo-Inositol. Inositol 1-phosphate + H2O <=> myo-Inositol + Orthophosphate (R01185, EC 3.1.3.25). Catalysed by myo-inositol-1(or 4)-monophosphatase: NBZ79_04070, NBZ79_06785.
3-Oxopropanoate => Acetyl-CoA. 3-Oxopropanoate + CoA + NAD+ <=> Acetyl-CoA + CO2 + NADH + H+ (R00705, EC 1.2.1.18, 1.2.1.27). Catalysed by malonate-semialdehyde dehydrogenase (acetylating) / methylmalonate-semialdehyde dehydrogenase: NBZ79_15325.
3-Oxopropanoate => Acetyl-CoA. 3-Oxopropanoate + CoA + NADP+ <=> Acetyl-CoA + CO2 + NADPH + H+ (R00706, EC 1.2.1.18). Catalysed by malonate-semialdehyde dehydrogenase (acetylating) / methylmalonate-semialdehyde dehydrogenase: NBZ79_15325.
Glycerone phosphate => D-Glyceraldehyde 3-phosphate. D-Glyceraldehyde 3-phosphate <=> Glycerone phosphate (R01015, EC 5.3.1.1). Catalysed by triosephosphate isomerase (TIM): tpiA (NBZ79_10375).
myo-Inositol 4-phosphate => myo-Inositol. myo-Inositol 4-phosphate + H2O <=> myo-Inositol + Orthophosphate (R01186, EC 3.1.3.25). Catalysed by myo-inositol-1(or 4)-monophosphatase: NBZ79_04070, NBZ79_06785.

This pathway is Inositol phosphate metabolism - Sneathiella marina.
KEGG pathway snea00562
Class: Metabolism > Carbohydrate metabolism
